Organism: Devosia enhydra. Proteins placed by automatic annotation (unreviewed entries).

Sub-pathway: L-valine from pyruvate
Step 1 of 4: acetolactate synthase (EC 2.2.1.6). Genes: SAMN02983003_1276 (A0A1K2HW43), SAMN02983003_1277 (A0A1K2HX54)
  2 pyruvate + H(+) = (2S)-2-acetolactate + CO2 [RHEA:25249]
Step 2 of 4: ketol-acid reductoisomerase (NADP(+)) (EC 1.1.1.86); ketol-acid reductoisomerase [NAD(P)(+)] (EC 1.1.1.383). Genes: ilvC (SAMN02983003_1269, A0A1K2HX46)
  (2R)-2,3-dihydroxy-3-methylbutanoate + NADP(+) = (2S)-2-acetolactate + NADPH + H(+) [RHEA:22068]
  (2R,3R)-2,3-dihydroxy-3-methylpentanoate + NADP(+) = (S)-2-ethyl-2-hydroxy-3-oxobutanoate + NADPH + H(+) [RHEA:13493]
Step 3 of 4: dihydroxy-acid dehydratase (EC 4.2.1.9). Genes: ilvD (SAMN02983003_2540, A0A1K2I0S1)
  (2R,3R)-2,3-dihydroxy-3-methylpentanoate = (S)-3-methyl-2-oxopentanoate + H2O [RHEA:27694]
  (2R)-2,3-dihydroxy-3-methylbutanoate = 3-methyl-2-oxobutanoate + H2O [RHEA:24809]
Step 4 of 4: branched-chain-amino-acid transaminase (EC 2.6.1.42). Genes: ilvE (SAMN02983003_0467, A0A1K2HTX5)
  L-leucine + 2-oxoglutarate = 4-methyl-2-oxopentanoate + L-glutamate [RHEA:18321]
  L-isoleucine + 2-oxoglutarate = (S)-3-methyl-2-oxopentanoate + L-glutamate [RHEA:24801]
  L-valine + 2-oxoglutarate = 3-methyl-2-oxobutanoate + L-glutamate [RHEA:24813]

Pathway: L-valine biosynthesis (amino-acid biosynthesis) in Devosia enhydra.
